DTTP biosynthesis in Paracoccus aestuarii

Class: Pyrimidine metabolism. Proteins placed by automatic annotation (unreviewed entries).

Member: thymidylate synthase (FAD) (EC 2.1.1.148). Genes: thyX (D3P06_07940, A0A418ZX77)
  dUMP + (6R)-5,10-methylene-5,6,7,8-tetrahydrofolate + NADPH + H(+) = dTMP + (6S)-5,6,7,8-tetrahydrofolate + NADP(+) [RHEA:29043]
